DNA replication - Streptomyces hygroscopicus subsp. jinggangensis TL01
KEGG pathway sho03030
Organism: Streptomyces hygroscopicus subsp. jinggangensis TL01 (Prokaryotes > Bacteria > Actinomycetota > Streptomyces)
Genes are placed on KEGG's reference pathway by orthology. The organism may not use every step.
Class: Genetic Information Processing > Replication and repair

[Genes]
  SHJGH_2722: DNA polymerase III subunit epsilon [K02342; EC 2.7.7.7]
  SHJGH_3048: DNA polymerase III subunit epsilon [K02342; EC 2.7.7.7]
  SHJGH_6926: DNA polymerase III subunit epsilon [K02342; EC 2.7.7.7]
  SHJGH_3307: DNA polymerase III subunit alpha [K02337; EC 2.7.7.7]
  SHJGH_4789: DNA polymerase III subunits gamma and tau [K02343; EC 2.7.7.7]
  SHJGH_5233: DNA polymerase III subunit delta' [K02341; EC 2.7.7.7]
  SHJGH_3821: DNA-binding protein [K02340; EC 2.7.7.7]
  SHJGH_4956: DNA polymerase III subunit beta [K02338; EC 2.7.7.7]
  SHJGH_5933: DNA polymerase III subunit beta [K02338; EC 2.7.7.7]
  SHJGH_4924: replicative DNA helicase [K02314; EC 5.6.2.3]
  SHJGH_3709: DNA primase [K02316; EC 2.7.7.101]
  SHJGH_3957: single-strand DNA-binding protein [K03111]
  SHJGH_4928: single-strand DNA-binding protein [K03111]
  SHJGH_1922: ribonuclease H [K03469; EC 3.1.26.4]
  SHJGH_3554: hypothetical protein [K22316; EC 3.1.26.4, 3.1.3.73]
  SHJGH_6671: ribonuclease HII [K03470; EC 3.1.26.4]
  SHJGH_3241: DNA polymerase I [K02335; EC 2.7.7.7]
  SHJGH_6346: NAD-dependent DNA ligase LigA [K01972; EC 6.5.1.2]
